Membrane Lipid Metabolism in Carboxydocella sporoproducens DSM 16521
Subsystem of EMBL GEMs Carboxydocella sporoproducens DSM 16521, a genome-scale metabolic model of Carboxydocella sporoproducens DSM 16521. It holds 47 reactions and 19 genes.
The model file names no subsystems; reactions are grouped by the subsystem or pathway that their identifiers have in BiGG, VMH, KEGG or MetaCyc, so a group may be only a fragment of its pathway.

1. Acetyl-CoA C-acetyltransferase, EC 2.3.1.9
   2 Acetyl-CoA <-> Acetoacetyl-CoA + CoA  (cytosol)
   Genes: WP_078664450.1 or WP_078664452.1

2. 3-hydroxyacyl-CoA dehydrogenase (acetoacetyl-CoA), EC 1.1.1.35
   Acetoacetyl-CoA + H+ + NADH <-> (S)-3-Hydroxybutanoyl-CoA + NAD+  (cytosol)
   Genes: WP_078664931.1

3. 3-hydroxyacyl-CoA dehydratase (3-hydroxybutanoyl-CoA), EC 4.2.1.55
   (S)-3-Hydroxybutanoyl-CoA <-> Crotonoyl-CoA + H2O  (cytosol)
   Genes: WP_078664454.1 or WP_078664709.1 or WP_078664967.1

4. Acyl-CoA dehydrogenase (butanoyl-CoA), EC 1.3.99.3
   Butanoyl-CoA + FAD <-> Crotonoyl-CoA + FADH2  (cytosol)
   Genes: WP_078664516.1

5. 3-hydroxyacyl-CoA dehydrogenase (acetoacetyl-CoA), EC 1.1.1.35
   (S)-3-Hydroxybutanoyl-CoA + NAD+ -> Acetoacetyl-CoA + H+ + NADH  (cytosol)
   Genes: WP_078664554.1

6. Acetyl-CoA C-acyltransferase (butanoyl-CoA) (r), EC 2.3.1.9
   Acetyl-CoA + Butanoyl-CoA <-> 3-Oxohexanoyl-CoA + CoA  (cytosol)
   Genes: WP_078664450.1 or WP_078666341.1

7. 3-hydroxyacyl-CoA dehydrogenase (3-oxohexanoyl-CoA), EC 1.1.1.35
   3-Oxohexanoyl-CoA + H+ + NADH <-> (S)-3-Hydroxyhexanoyl-CoA + NAD+  (cytosol)
   Genes: WP_078664931.1 or WP_078666342.1

8. 3-hydroxyacyl-CoA dehydratase (3-hydroxyhexanoyl-CoA), EC 4.2.1.74
   (S)-3-Hydroxyhexanoyl-CoA <-> H2O + Trans-Hex-2-enoyl-CoA  (cytosol)
   Genes: WP_078664454.1 or WP_078664472.1 or WP_078664709.1 or WP_078664967.1

9. Acyl-CoA dehydrogenase (hexanoyl-CoA), EC 1.3.99.3
   FAD + Hexanoyl-CoA (n-C6:0CoA) <-> FADH2 + Trans-Hex-2-enoyl-CoA  (cytosol)
   Genes: WP_078664516.1

10. 3-hydroxyacyl-CoA dehydrogenase (3-oxohexanoyl-CoA), EC 1.1.1.35
   (S)-3-Hydroxyhexanoyl-CoA + NAD+ -> 3-Oxohexanoyl-CoA + H+ + NADH  (cytosol)
   Genes: WP_078664554.1

11. Acetyl-CoA C-acyltransferase (hexanoyl-CoA) (r), EC 2.3.1.9
   Acetyl-CoA + Hexanoyl-CoA (n-C6:0CoA) <-> 3-Oxooctanoyl-CoA + CoA  (cytosol)
   Genes: WP_078666341.1

12. 3-hydroxyacyl-CoA dehydrogenase (3-oxooctanoyl-CoA), EC 1.1.1.35
   3-Oxooctanoyl-CoA + H+ + NADH <-> (S)-3-Hydroxyoctanoyl-CoA + NAD+  (cytosol)
   Genes: WP_078664931.1 or WP_078666342.1

13. 3-hydroxyacyl-CoA dehydratase (3-hydroxyoctanoyl-CoA), EC 4.2.1.74
   (S)-3-Hydroxyoctanoyl-CoA <-> H2O + Trans-Oct-2-enoyl-CoA  (cytosol)
   Genes: WP_078664454.1 or WP_078664472.1 or WP_078664709.1 or WP_078664967.1

14. Acyl-CoA dehydrogenase (octanoyl-CoA), EC 1.3.99.3
   FAD + Octanoyl-CoA (n-C8:0CoA) <-> FADH2 + Trans-Oct-2-enoyl-CoA  (cytosol)
   Genes: WP_078664516.1

15. 3-hydroxyacyl-CoA dehydrogenase (3-oxooctanoyl-CoA), EC 1.1.1.35
   (S)-3-Hydroxyoctanoyl-CoA + NAD+ -> 3-Oxooctanoyl-CoA + H+ + NADH  (cytosol)
   Genes: WP_078664554.1

16. Acetyl-CoA C-acyltransferase (octanoyl-CoA) (r), EC 2.3.1.9
   Acetyl-CoA + Octanoyl-CoA (n-C8:0CoA) <-> 3-Oxodecanoyl-CoA + CoA  (cytosol)
   Genes: WP_078666341.1

17. 3-hydroxyacyl-CoA dehydrogenase (3-oxodecanoyl-CoA), EC 1.1.1.35
   3-Oxodecanoyl-CoA + H+ + NADH <-> (S)-3-Hydroxydecanoyl-CoA + NAD+  (cytosol)
   Genes: WP_078664931.1 or WP_078666342.1

18. 3-hydroxyacyl-CoA dehydratase (3-hydroxydecanoyl-CoA), EC 4.2.1.74
   (S)-3-Hydroxydecanoyl-CoA <-> Trans-Dec-2-enoyl-CoA + H2O  (cytosol)
   Genes: WP_078664454.1 or WP_078664472.1 or WP_078664709.1 or WP_078664967.1

19. Acyl-CoA dehydrogenase (decanoyl-CoA), EC 1.3.99.3
   Decanoyl-CoA (n-C10:0CoA) + FAD <-> Trans-Dec-2-enoyl-CoA + FADH2  (cytosol)
   Genes: WP_078664516.1

20. 3-hydroxyacyl-CoA dehydrogenase (3-oxodecanoyl-CoA), EC 1.1.1.35
   (S)-3-Hydroxydecanoyl-CoA + NAD+ -> 3-Oxodecanoyl-CoA + H+ + NADH  (cytosol)
   Genes: WP_078664554.1

21. Acetyl-CoA C-acyltransferase (tetradecanoyl-CoA) (r), EC 2.3.1.9
   Acetyl-CoA + Tetradecanoyl-CoA (n-C14:0CoA) <-> 3-Oxohexadecanoyl-CoA + CoA  (cytosol)
   Genes: WP_078666341.1

22. 3-hydroxyacyl-CoA dehydrogenase (3-oxohexadecanoyl-CoA), EC 1.1.1.35
   3-Oxohexadecanoyl-CoA + H+ + NADH <-> (S)-3-Hydroxyhexadecanoyl-CoA + NAD+  (cytosol)
   Genes: WP_078664931.1 or WP_078666342.1

23. 3-hydroxyacyl-CoA dehydratase (3-hydroxyhexadecanoyl-CoA), EC 4.2.1.74
   (S)-3-Hydroxyhexadecanoyl-CoA <-> H2O + Trans-Hexadec-2-enoyl-CoA  (cytosol)
   Genes: WP_078664454.1 or WP_078664472.1 or WP_078664709.1 or WP_078664967.1

24. Acyl-CoA dehydrogenase (hexadecanoyl-CoA), EC 1.3.99.3
   FAD + Palmitoyl-CoA (n-C16:0CoA) <-> FADH2 + Trans-Hexadec-2-enoyl-CoA  (cytosol)
   Genes: WP_078664516.1

25. 3-cis-2-trans-enoyl-CoA isomerase, EC 5.3.3.8
   Hexadecenoyl-CoA (n-C16:1CoA) <-> Trans-Hexadec-2-enoyl-CoA  (cytosol)
   Genes: WP_078664454.1 or WP_078664554.1 or WP_078664709.1 or WP_078664967.1

26. 3-hydroxyacyl-CoA dehydrogenase (3-oxohexadecanoyl-CoA), EC 1.1.1.35
   (S)-3-Hydroxyhexadecanoyl-CoA + NAD+ -> 3-Oxohexadecanoyl-CoA + H+ + NADH  (cytosol)
   Genes: WP_078664554.1

27. Acetyl-CoA carboxylase, EC 6.4.1.2
   Acetyl-CoA + ATP + Bicarbonate -> ADP + H+ + Malonyl-CoA + Phosphate  (cytosol)
   Genes: WP_078664281.1 and WP_078664283.1

28. Malonyl-CoA-ACP transacylase, EC 2.3.1.86
   Acyl carrier protein + Malonyl-CoA <-> CoA + Malonyl-[acyl-carrier protein]  (cytosol)
   Genes: WP_078665125.1 or (WP_078665123.1 and WP_078665125.1)

29. Beta-ketoacyl-ACP synthase, EC 2.3.1.86
   Acetyl-ACP + H+ + Malonyl-[acyl-carrier protein] -> Acyl carrier protein + Acetoacetyl-ACP + CO2  (cytosol)
   Genes: WP_078665121.1 or WP_078665127.1 or WP_078666311.1

30. Acetyl-CoA ACP transacylase, EC 2.3.1.86
   Acyl carrier protein + Acetyl-CoA <-> Acetyl-ACP + CoA  (cytosol)
   Genes: WP_078665127.1 or WP_078666311.1

31. Beta-ketoacyl-ACP synthase (2), EC 2.3.1.180
   Acetyl-CoA + H+ + Malonyl-[acyl-carrier protein] -> Acetoacetyl-ACP + CO2 + CoA  (cytosol)
   Genes: WP_078665127.1 or WP_078666311.1

32. 3-hydroxy-myristoyl-ACP synthesis
   Dodecanoyl-ACP (n-C12:0ACP) + 2 H+ + Malonyl-[acyl-carrier protein] + NADPH -> (R)-3-Hydroxytetradecanoyl-[acyl-carrier protein] + Acyl carrier protein + CO2 + NADP+  (cytosol)
   Genes: WP_078666310.1 and WP_078666311.1

33. Malonyl-ACP decarboxylase, EC 4.1.1.87
   H+ + Malonyl-[acyl-carrier protein] -> Acetyl-ACP + CO2  (cytosol)
   Genes: WP_078665121.1 or WP_078665127.1 or WP_078666311.1

34. Acyl-CoA dehydrogenase (dodecanoyl-CoA), EC 1.3.99.3
   Dodecanoyl-CoA (n-C12:0CoA) + FAD -> Trans-Dodec-2-enoyl-CoA + FADH2  (cytosol)
   Genes: WP_078664516.1

35. 3-hydroxyacyl-CoA dehydratase (3-hydroxydodecanoyl-CoA), EC 4.2.1.74
   (S)-3-Hydroxydodecanoyl-CoA <-> Trans-Dodec-2-enoyl-CoA + H2O  (cytosol)
   Genes: WP_078664454.1 or WP_078664709.1 or WP_078664967.1

36. Acyl-CoA dehydrogenase (tetradecanoyl-CoA), EC 1.3.99.3
   FAD + Tetradecanoyl-CoA (n-C14:0CoA) <-> FADH2 + Trans-Tetradec-2-enoyl-CoA  (cytosol)
   Genes: WP_078664516.1

37. 3-cis-2-trans-enoyl-CoA isomerase, EC 5.3.3.8
   Tetradecenoyl-CoA (n-C14:1CoA) <-> Trans-Tetradec-2-enoyl-CoA  (cytosol)
   Genes: WP_078664454.1 or WP_078664554.1 or WP_078664709.1 or WP_078664967.1

38. 3-hydroxyacyl-CoA dehydratase (3-hydroxytetradecanoyl-CoA), EC 4.2.1.74
   (S)-3-Hydroxytetradecanoyl-CoA <-> H2O + Trans-Tetradec-2-enoyl-CoA  (cytosol)
   Genes: WP_078664454.1 or WP_078664472.1 or WP_078664709.1 or WP_078664967.1

39. Acyl-CoA dehydrogenase (octadecanoyl-CoA)
   FAD + Stearoyl-CoA (n-C18:0CoA) <-> FADH2 + Trans-Octadec-2-enoyl-CoA  (cytosol)
   Genes: WP_078664516.1

40. 3-cis-2-trans-enoyl-CoA isomerase, EC 5.3.3.8
   Octadecenoyl-CoA (n-C18:1CoA) <-> Trans-Octadec-2-enoyl-CoA  (cytosol)
   Genes: WP_078664454.1 or WP_078664554.1 or WP_078664709.1 or WP_078664967.1

41. 3-hydroxyacyl-CoA dehydratase (3-hydroxyoctadecanoyl-CoA), EC 4.2.1.134
   (S)-3-Hydroxyoctadecanoyl-CoA <-> H2O + Trans-Octadec-2-enoyl-CoA  (cytosol)
   Genes: WP_078664454.1 or WP_078664709.1 or WP_078664967.1

42. 3-hydroxyacyl-CoA dehydrogenase (3-oxododecanoyl-CoA), EC 1.1.1.35
   3-Oxododecanoyl-CoA + H+ + NADH <-> (S)-3-Hydroxydodecanoyl-CoA + NAD+  (cytosol)
   Genes: WP_078664931.1 or WP_078666342.1

43. 3-hydroxyacyl-CoA dehydrogenase (3-oxododecanoyl-CoA), EC 1.1.1.35
   (S)-3-Hydroxydodecanoyl-CoA + NAD+ -> 3-Oxododecanoyl-CoA + H+ + NADH  (cytosol)
   Genes: WP_078664554.1

44. 3-hydroxyacyl-CoA dehydrogenase (3-oxotetradecanoyl-CoA), EC 1.1.1.35
   3-Oxotetradecanoyl-CoA + H+ + NADH <-> (S)-3-Hydroxytetradecanoyl-CoA + NAD+  (cytosol)
   Genes: WP_078664931.1 or WP_078666342.1

45. 3-hydroxyacyl-CoA dehydrogenase (3-oxotetradecanoyl-CoA), EC 1.1.1.35
   (S)-3-Hydroxytetradecanoyl-CoA + NAD+ -> 3-Oxotetradecanoyl-CoA + H+ + NADH  (cytosol)
   Genes: WP_078664554.1

46. 3-hydroxyacyl-CoA dehydrogenase (3-oxooctadecanoyl-CoA), peroxisomal, EC 1.1.1.35
   3-Oxooctadecanoyl-CoA + H+ + NADH <-> (S)-3-Hydroxyoctadecanoyl-CoA + NAD+  (cytosol)
   Genes: WP_078664931.1

47. 3-hydroxyacyl-CoA dehydrogenase (3-oxooctadecanoyl-CoA), EC 1.1.1.35
   (S)-3-Hydroxyoctadecanoyl-CoA + NAD+ -> 3-Oxooctadecanoyl-CoA + H+ + NADH  (cytosol)
   Genes: WP_078664554.1